A KEGG organism pathway
Organism: Ursus americanus (American black bear) (Eukaryotes > Animals > Mammals > Carnivora)
Projected from a reference pathway through KEGG orthologs, so not all of it need apply to this organism.

Interactions and regulation (reference wiring, genes placed by orthology):
TLR4 indirectly activates TICAM1.
TICAM1 indirectly induces expression of IFNB1, CCL5 and LOC123777113.
IFNG activates IFNGR1/IFNGR2.
IFNGR1/IFNGR2 indirectly activates NOS2.
TNF activates TNFRSF1A.
TNFRSF1A indirectly activates NOS2.
The complex of TLR6 + TLR2 activates MYD88.
MYD88 activates IRAK4.
MYD88 indirectly activates NOS2.
IRAK4 activates TRAF6.
TRAF6 indirectly activates MAP2K4 and IKBKG/CHUK/IKBKB.
TRAF6 indirectly activates MAPK3/MAPK1 and MAPK13 group (MAPK13, MAPK14, MAPK12, MAPK11) by phosphorylation.
MAP2K4 activates MAPK10/MAPK9/MAPK8 by phosphorylation.
MAPK10/MAPK9/MAPK8 activates FOS/JUN by phosphorylation.
FOS/JUN induces expression of IFNB1, CCL5, LOC123777113, TNF, IL12A/IL12B, IL6, CXCL8 and LOC123776927/LOC123776969/LOC123777065.
MAPK13 group activates FOS/JUN.
MAPK13 group indirectly activates PPP2R1A group (PPP2R1A, PPP2R1B, PPP2R2C, PPP2R2A, PPP2R2B, PPP2R2D, PPP2CB, PPP2CA).
PPP2R1A group inhibits IRAK4 by dephosphorylation.
MAPK3/MAPK1 activates FOS/JUN.
IKBKG/CHUK/IKBKB phosphorylates NFKBIA.
NFKBIA dissociates from NFKB1/RELA.
NFKB1/RELA activates PPP2R1A group.
NFKB1/RELA induces expression of IL1B.
TWF2 activates MYD88.
CALR inhibits C1QA/C1QB/C1QC.
IL10 indirectly inhibits NOS2.
TGFB1/TGFB2/TGFB3 indirectly inhibits NOS2.
ACE/123803006 [ACE] inhibits KNG1.
KNG1 activates BDKRB2.
BDKRB2 activates GNAQ group (GNAQ, GNA11, GNA14, GNA15).
GNAQ group indirectly activates PLCB3 group (PLCB3, PLCB1, PLCB4, PLCB2).
GNAI1 group (GNAI1, GNAI3, GNAI2, GNAO1) indirectly activates PLCB3 group.
GNAS/GNAL/123803297 [GNAS] indirectly activates ADCY1.
PIK3R2 group (PIK3R2, PIK3R3, PIK3R1, PIK3CD, PIK3CA, PIK3CB) activates AKT2/AKT3/AKT1 via Phosphatidylinositol-3,4,5-trisphosphate.
FASLG activates FAS.
FAS activates FADD.
FADD activates CASP8.
FADD binds CFLAR.
CFLAR inhibits CASP8.
TNFRSF1A indirectly activates FADD.
The complex of TGFBR1 + TGFBR2 activates SMAD2 by phosphorylation.
SMAD2 induces expression of SERPINE1.
FAS indirectly activates CASP8.
CASP8 indirectly activates NFKBIA.
NFKB1/RELA induces expression of IL2.
CD3D group (CD3D, CD3E, CD3G, CD247) indirectly activates CASP8.

Genes:
PIK3CD (123779078): phosphatidylinositol 4,5-bisphosphate 3-kinase catalytic subunit delta isoform isoform X1 [K00922; EC 2.7.1.153]
PIK3CA (123786407): phosphatidylinositol 4,5-bisphosphate 3-kinase catalytic subunit alpha isoform [K00922; EC 2.7.1.153]
PIK3CB (123788422): phosphatidylinositol 4,5-bisphosphate 3-kinase catalytic subunit beta isoform isoform X1 [K00922; EC 2.7.1.153]
123803006: angiotensin-converting enzyme [K01283; EC 3.4.15.1]
ACE (123803007): angiotensin-converting enzyme-like protein Ace3 [K01283; EC 3.4.15.1]
FADD (123778464): FAS-associated death domain protein [K02373]
NFKB1 (123788912): nuclear factor NF-kappa-B p105 subunit isoform X1 [K02580]
PIK3R2 (123779926): phosphatidylinositol 3-kinase regulatory subunit beta [K02649]
PIK3R3 (123793748): phosphatidylinositol 3-kinase regulatory subunit gamma isoform X1 [K02649]
PIK3R1 (123800228): phosphatidylinositol 3-kinase regulatory subunit alpha isoform X1 [K02649]
TNF (123791076): tumor necrosis factor [K03156]
TNFRSF1A (123781572): tumor necrosis factor receptor superfamily member 1A [K03158]
TRAF6 (123799411): TNF receptor-associated factor 6 [K03175; EC 2.3.2.27]
PPP2R1A (123777991): serine/threonine-protein phosphatase 2A 65 kDa regulatory subunit A alpha isoform [K03456]
PPP2R1B (123792556): serine/threonine-protein phosphatase 2A 65 kDa regulatory subunit A beta isoform isoform X1 [K03456]
KNG1 (123801268): kininogen-1 isoform X1 [K03898]
BDKRB2 (123803922): B2 bradykinin receptor [K03916]
SERPINE1 (123777298): plasminogen activator inhibitor 1 [K03982]
C1QA (123782397): complement C1q subcomponent subunit A [K03986]
C1QB (123782228): complement C1q subcomponent subunit B [K03987]
C1QC (123782391): complement C1q subcomponent subunit C [K03988]
C3 (123779001): complement C3 [K03990]
PPP2R2C (123775866): protein phosphatase 2, regulatory subunit B, gamma [K04354]
PPP2R2A (123777464): serine/threonine-protein phosphatase 2A 55 kDa regulatory subunit B alpha isoform isoform X1 [K04354]
PPP2R2B (123790190): serine/threonine-protein phosphatase 2A 55 kDa regulatory subunit B beta isoform isoform X1 [K04354]
PPP2R2D (123800039): serine/threonine-protein phosphatase 2A 55 kDa regulatory subunit B delta isoform isoform X1 [K04354]
MAPK3 (123784602): mitogen-activated protein kinase 3 [K04371; EC 2.7.11.24]
MAPK1 (123795639): mitogen-activated protein kinase 1 [K04371; EC 2.7.11.24]
FOS (123798968): proto-oncogene c-Fos [K04379]
PPP2CB (123780362): serine/threonine-protein phosphatase 2A catalytic subunit beta isoform [K04382; EC 3.1.3.16]
PPP2CA (123790348): serine/threonine-protein phosphatase 2A catalytic subunit alpha isoform [K04382; EC 3.1.3.16]
TGFBR2 (123777686): TGF-beta receptor type-2 [K04388; EC 2.7.11.30]
FASLG (123803052): tumor necrosis factor ligand superfamily member 6 [K04389]
FAS (123795545): tumor necrosis factor receptor superfamily member 6 [K04390]
CASP8 (123798200): caspase-8 isoform X1 [K04398; EC 3.4.22.61]
MAP2K4 (123792071): dual specificity mitogen-activated protein kinase kinase 4 isoform X1 [K04430; EC 2.7.12.2]
MAPK10 (123788054): mitogen-activated protein kinase 10 isoform X1 [K04440; EC 2.7.11.24]
MAPK9 (123790496): mitogen-activated protein kinase 9 isoform X1 [K04440; EC 2.7.11.24]
MAPK8 (123800287): mitogen-activated protein kinase 8 isoform X1 [K04440; EC 2.7.11.24]
MAPK13 (123776209): mitogen-activated protein kinase 13 [K04441; EC 2.7.11.24]
MAPK14 (123776212): mitogen-activated protein kinase 14 isoform X1 [K04441; EC 2.7.11.24]
MAPK12 (123803776): mitogen-activated protein kinase 12 [K04441; EC 2.7.11.24]
MAPK11 (123803793): mitogen-activated protein kinase 11 [K04441; EC 2.7.11.24]
JUN (123795376): transcription factor AP-1 [K04448]
AKT2 (123784096): RAC-beta serine/threonine-protein kinase isoform X1 [K04456; EC 2.7.11.1]
AKT3 (123791373): RAC-gamma serine/threonine-protein kinase isoform X1 [K04456; EC 2.7.11.1]
AKT1 (123793473): RAC-alpha serine/threonine-protein kinase isoform X1 [K04456; EC 2.7.11.1]
CHUK (123795860): LOW QUALITY PROTEIN: inhibitor of nuclear factor kappa-B kinase subunit alpha [K04467; EC 2.7.11.10]
SMAD2 (123787367): mothers against decapentaplegic homolog 2 isoform X1 [K04500]
IL1B (123799741): interleukin-1 beta [K04519]
GNAO1 (123798421): guanine nucleotide-binding protein G(o) subunit alpha isoform X1 [K04534]
GNAI1 (123789354): guanine nucleotide-binding protein G(i) subunit alpha-1 [K04630]
GNAI3 (123795104): guanine nucleotide-binding protein G(i) subunit alpha-3 [K04630]
GNAI2 (123798684): guanine nucleotide-binding protein G(i) subunit alpha-2 [K04630]
GNAS (123803290): LOW QUALITY PROTEIN: guanine nucleotide-binding protein G(s) subunit alpha isoforms XLas-like [K04632]
123803297: neuroendocrine secretory protein 55 [K04632]
GNAL (123803557): LOW QUALITY PROTEIN: guanine nucleotide-binding protein G(olf) subunit alpha [K04633]
GNAQ (123781527): guanine nucleotide-binding protein G(q) subunit alpha isoform X1 [K04634]
GNA11 (123793965): guanine nucleotide-binding protein subunit alpha-11 [K04635]
GNA14 (123781523): guanine nucleotide-binding protein subunit alpha-14 [K04636]
GNA15 (123796846): guanine nucleotide-binding protein subunit alpha-15 [K04637]
TGFBR1 (123781069): TGF-beta receptor type-1 isoform X1 [K04674; EC 2.7.11.30]
IFNG (123787294): interferon gamma [K04687]
CFLAR (123798196): CASP8 and FADD-like apoptosis regulator isoform X1 [K04724]
MYD88 (123792836): myeloid differentiation primary response protein MyD88 [K04729]
IRAK4 (123794834): interleukin-1 receptor-associated kinase 4 isoform X1 [K04733; EC 2.7.11.1]
NFKBIA (123793902): NF-kappa-B inhibitor alpha [K04734]
RELA (123778302): transcription factor p65 [K04735]
IFNGR1 (123803346): interferon gamma receptor 1 [K05132]
IFNGR2 (123784207): interferon gamma receptor 2 isoform X1 [K05133]
IL6 (123788681): interleukin-6 [K05405]
IL12A (123801580): interleukin-12 subunit alpha [K05406]
LOC123776927 (123776927): C-C motif chemokine 3 [K05408]
LOC123776969 (123776969): C-C motif chemokine 3 [K05408]
LOC123777065 (123777065): C-C motif chemokine 3 [K05408]
IFNB1 (123781031): interferon beta [K05415]
IL12B (123788629): interleukin-12 subunit beta [K05425]
IL2 (123793114): interleukin-2 [K05429]
IL10 (123785865): interleukin-10 [K05443]
TICAM1 (123796797): TIR domain-containing adapter molecule 1 [K05842]
PLCB3 (123778465): 1-phosphatidylinositol 4,5-bisphosphate phosphodiesterase beta-3 [K05858; EC 3.1.4.11]
PLCB1 (123799710): 1-phosphatidylinositol 4,5-bisphosphate phosphodiesterase beta-1 isoform X1 [K05858; EC 3.1.4.11]
PLCB4 (123799736): 1-phosphatidylinositol 4,5-bisphosphate phosphodiesterase beta-4 [K05858; EC 3.1.4.11]
PLCB2 (123804253): 1-phosphatidylinositol 4,5-bisphosphate phosphodiesterase beta-2 isoform X1 [K05858; EC 3.1.4.11]
CD3D (123792618): T-cell surface glycoprotein CD3 delta chain isoform X1 [K06450]
CD3E (123792617): T-cell surface glycoprotein CD3 epsilon chain [K06451]
CD3G (123792619): T-cell surface glycoprotein CD3 gamma chain [K06452]
CD247 (123792626): T-cell surface glycoprotein CD3 zeta chain isoform X1 [K06453]
IKBKB (123780295): inhibitor of nuclear factor kappa-B kinase subunit beta isoform X1 [K07209; EC 2.7.11.10]
IKBKG (123791737): NF-kappa-B essential modulator-like [K07210]
ADCY1 (123789481): adenylate cyclase type 1 [K08041; EC 4.6.1.1]
CALR (123777718): calreticulin [K08057]
CXCL8 (123789115): interleukin-8 [K10030]
TLR2 (123793207): toll-like receptor 2 [K10159]
TLR4 (123788027): toll-like receptor 4 [K10160]
TWF2 (123798725): toll-like receptor 9 [K10161]
TLR6 (123804286): toll-like receptor 6 [K10169]
CCL5 (123776933): C-C motif chemokine 5 [K12499]
NOS2 (123776978): nitric oxide synthase, inducible isoform X1 [K13241; EC 1.14.13.39]
TGFB1 (123781846): transforming growth factor beta-1 proprotein isoform X1 [K13375]
TGFB2 (123800112): transforming growth factor beta-2 proprotein isoform X1 [K13376]
TGFB3 (123798962): transforming growth factor beta-3 proprotein [K13377]
LOC123777113 (123777113): C-C motif chemokine 2 [K14624]

This pathway is Chagas disease - Ursus americanus (American black bear).
KEGG pathway uar05142
Class: Human Diseases > Infectious disease: parasitic
